One subsystem of AGORA2 Paeniclostridium sordellii W10, a genome-scale metabolic model of Paeniclostridium sordellii W10, version 2.01: 11 reactions and 1 gene.
Reactions are grouped by the subsystem they have in other AGORA2 strains.

reaction | equation | compartment | EC | gene rule | PMID
2-octaprenyl-6-methoxyphenol hydroxylase (anaerobic) | 2-Octaprenyl-6-methoxyphenol + 2 ATP + 3 Water + Nicotinamide adenine dinucleotide → 2-Octaprenyl-6-methoxy-1,4-benzoquinol + 2 ADP + 3 proton + Nicotinamide adenine dinucleotide - reduced + 2 hydrogenphosphate | cytoplasm | 1.14.13.- | - | -
2-Octaprenyl-6-methoxy-benzoquinol methylase | 2-Octaprenyl-6-methoxy-1,4-benzoquinol + S-Adenosyl-L-methionine → 2-Octaprenyl-3-methyl-6-methoxy- 1,4-benzoquinol + S-Adenosyl-L-homocysteine + proton | cytoplasm | 2.1.1.201 | - | -
2-Octaprenyl-3-methyl-6-methoxy-1,4-benzoquinol hydroxylase (anaerobic) | 2-Octaprenyl-3-methyl-6-methoxy- 1,4-benzoquinol + 2 ATP + 3 Water + Nicotinamide adenine dinucleotide → 2-Octaprenyl-3-methyl-5-hydroxy-6-methoxy-1,4-benzoquinol + 2 ADP + 3 proton + Nicotinamide adenine dinucleotide - reduced + 2 hydrogenphosphate | cytoplasm | 1.14.13.- | - | -
3-Dimethylubiquinonol 3-methyltransferase | 2-Octaprenyl-3-methyl-5-hydroxy-6-methoxy-1,4-benzoquinol + S-Adenosyl-L-methionine → S-Adenosyl-L-homocysteine + proton + Ubiquinol-8 | cytoplasm | 2.1.1.64 | - | -
S-adenosylmethione:2-demthylmenaquinone methyltransferase (menaquinone 7), reversed | S-Adenosyl-L-homocysteine + proton + Menaquinone 7 → 2-Demethylmenaquinone 7 + S-Adenosyl-L-methionine | cytoplasm | 2.1.1.163 | - | -
1,4-dihydroxy-2-naphthoate polyprenyltransferase | 2-Demethylmenaquinone 7 + Carbon dioxide + Nicotinamide adenine dinucleotide - reduced + Diphosphate → 1,4-Dihydroxy-2-naphthoate + all-trans-Heptaprenyl diphosphate + Nicotinamide adenine dinucleotide | cytoplasm | 2.5.1.74 | - | -
1,4-dihydroxy-2-naphthoate octaprenyltransferase | 1,4-Dihydroxy-2-naphthoate + proton + all-trans-Octaprenyl diphosphate → 2-Demethylmenaquinol 8 + Carbon dioxide + Diphosphate | cytoplasm | 2.5.1.74 | - | -
S-adenosylmethione:2-demthylmenaquinole methyltransferase (menaquinone 8) | 2-Demethylmenaquinol 8 + S-Adenosyl-L-methionine → S-Adenosyl-L-homocysteine + proton + Menaquinol 8 | cytoplasm | 2.1.1.163 | - | -
2-heptaprenyl-1,4-naphthoquinone methyltransferase (EC 2.1.1.163) | S-Adenosyl-L-methionine + Demethylphylloquinone ⇌ S-Adenosyl-L-homocysteine + proton + phylloquinone | cytoplasm | 2.1.1.- | Paeniclostridium_sordellii_W10__.RAST.CDS.1133 | -
S-adenosylmethione:2-demthylmenaquinone methyltransferase (menaquinone 8) | 2-Demethylmenaquinone 8 + S-Adenosyl-L-methionine → S-Adenosyl-L-homocysteine + proton + Menaquinone 8 | cytoplasm | - | Paeniclostridium_sordellii_W10__.RAST.CDS.1133 | -
2-Octaprenylphenol hydroxylase (anaerobic) | 2-Octaprenylphenol + 2 ATP + 3 Water + Nicotinamide adenine dinucleotide → 2-Octaprenyl-6-hydroxyphenol + 2 ADP + 3 proton + Nicotinamide adenine dinucleotide - reduced + 2 hydrogenphosphate | cytoplasm | - | - | -

Subsystem: Ubiquinone and other terpenoid-quinone biosynthesis